Predicted complex C8G-SEC24B-TMEM255A-TRPC5
Organism: Homo sapiens
Complex Portal accession: CPX-24927

Components:
SEC24B (Protein transport protein Sec24B, UniProt O95487)
C8G (Complement component C8 gamma chain, UniProt P07360)
TMEM255A (Transmembrane protein 255A, UniProt Q5JRV8)
TRPC5 (Short transient receptor potential channel 5, UniProt Q9UL62)

hu.MAP: huMAP3_10615.1
Evidence: machine learning method evidence used in automatic assertion (ECO:0008004)